EMBL GEMs Tessaracoccus bendigoensis DSM 12906: Transport, Outer Membrane Porin
Organism: Tessaracoccus bendigoensis DSM 12906
35 reactions.
The model file names no subsystems; reactions are grouped by the subsystem or pathway that their identifiers have in BiGG, VMH, KEGG or MetaCyc, so a group may be only a fragment of its pathway.

1. LalaDgluMdapDala (pentapeptide) transport via diffusion (extracellular to periplasm)
   L-alanine-D-glutamate-meso-2,6-diaminoheptanedioate-D-alanine [extracellular space] ⇌ L-alanine-D-glutamate-meso-2,6-diaminoheptanedioate-D-alanine [periplasm]

2. Agmatine transport via diffusion (extracellular to periplasm)
   Agmatine [extracellular space] ⇌ Agmatine [periplasm]

3. Arsenite transport via diffusion (extracellular to periplasm)
   Arsenite [extracellular space] ⇌ Arsenite [periplasm]

4. L-aspartate transport via diffusion (extracellular to periplasm)
   L-Aspartate [extracellular space] ⇌ L-Aspartate [periplasm]

5. Cadmium (Cd+2) transport via diffusion (extracellular to periplasm)
   Cadmium [extracellular space] ⇌ Cadmium [periplasm]

6. L-Cysteinylglycine transport via diffusion (extracellular to periplasm)
   Cys-Gly [extracellular space] ⇌ Cys-Gly [periplasm]

7. Chitobiose transport via diffusion (extracellular to periplasm)
   N,N'-diacetylchitobiose [extracellular space] ⇌ N,N'-diacetylchitobiose [periplasm]

8. Cobalt (Co+2) transport via diffusion (extracellular to periplasm)
   Co2+ [extracellular space] ⇌ Co2+ [periplasm]

9. D-Alanine transport via diffusion (extracellular to periplasm)
   D-Alanine [extracellular space] ⇌ D-Alanine [periplasm]

10. Decanoate transport via diffusion (extracellular to periplasm)
   Decanoate (n-C10:0) [extracellular space] ⇌ Decanoate (n-C10:0) [periplasm]

11. D-lactate transport via diffusion (extracellular to periplasm)
   D-Lactate [extracellular space] ⇌ D-Lactate [periplasm]

12. Formaldehyde transport via diffusion (extracellular to periplasm)
   Formaldehyde [extracellular space] ⇌ Formaldehyde [periplasm]

13. Glycero-3-phosphoethanolamine transport via diffusion (extracellular to periplasm)
   Sn-Glycero-3-phosphoethanolamine [extracellular space] ⇌ Sn-Glycero-3-phosphoethanolamine [periplasm]

14. Glycerophoglycerol transport via diffusion (extracellular to periplasm)
   Glycerophosphoglycerol [extracellular space] ⇌ Glycerophosphoglycerol [periplasm]

15. L-glutamine transport via diffusion (extracellular to periplasm)
   L-Glutamine [extracellular space] ⇌ L-Glutamine [periplasm]

16. Glycerol-3-phosphate transport via diffusion (extracellular to periplasm)
   Glycerol 3-phosphate [extracellular space] ⇌ Glycerol 3-phosphate [periplasm]

17. Glutathione transport via diffusion (extracellular to periplasm)
   Reduced glutathione [extracellular space] ⇌ Reduced glutathione [periplasm]

18. H2O transport via diffusion (extracellular to periplasm)
   H2O [extracellular space] ⇌ H2O [periplasm]
   Genes: none (spontaneous)

19. H2s transport via diffusion (extracellular to periplasm)
   Hydrogen sulfide [extracellular space] ⇌ Hydrogen sulfide [periplasm]

20. Mercury (Hg+2) transport via diffusion (extracellular to periplasm)
   Hg2+ [extracellular space] ⇌ Hg2+ [periplasm]

21. Lactose transport via diffusion (extracellular to periplasm)
   Lactose [extracellular space] ⇌ Lactose [periplasm]

22. L-lactate transport via diffusion (extracellular to periplasm)
   L-Lactate [extracellular space] ⇌ L-Lactate [periplasm]

23. Melibiose transport via diffusion (extracellular to periplasm)
   Melibiose [extracellular space] ⇌ Melibiose [periplasm]

24. Magnesium (Mg+2) transport via diffusion (extracellular to periplasm)
   Magnesium [extracellular space] ⇌ Magnesium [periplasm]

25. Manganese (Mn+2) transport via diffusion (extracellular to periplasm)
   Mn2+ [extracellular space] ⇌ Mn2+ [periplasm]

26. Nitrious oxide transport via diffusion (extracellular to periplasm)
   Nitrous oxide [extracellular space] ⇌ Nitrous oxide [periplasm]

27. Ammonia transport via diffusion (extracellular to periplasm)
   Ammonium [extracellular space] ⇌ Ammonium [periplasm]
   Genes: none (spontaneous)

28. Nitrate transport via diffusion (extracellular to periplasm)
   Nitrate [extracellular space] ⇌ Nitrate [periplasm]

29. Octanoate transport via diffusion (extracellular to periplasm)
   Octanoate (n-C8:0) [extracellular space] ⇌ Octanoate (n-C8:0) [periplasm]

30. Phosphonate transport via diffusion (extracellular to periplasm)
   Phosphonate [extracellular space] ⇌ Phosphonate [periplasm]

31. L-Prolinylglycine transport via diffusion (extracellular to periplasm)
   L-Prolinylglycine [extracellular space] ⇌ L-Prolinylglycine [periplasm]

32. Ribose transport via diffusion (extracellular to periplasm)
   D-Ribose [extracellular space] ⇌ D-Ribose [periplasm]

33. D-tartrate transport via diffusion (extracellular to periplasm)
   D-tartrate [extracellular space] ⇌ D-tartrate [periplasm]

34. UMP transport via diffusion (extracellular to periplasm)
   UMP [extracellular space] ⇌ UMP [periplasm]

35. Uracil transport via diffusion (extracellular to periplasm)
   Uracil [extracellular space] ⇌ Uracil [periplasm]